A KEGG organism pathway
Organism: Cannabis sativa (hemp) (Eukaryotes > Plants > Eudicots > Hemp family)
Projected from a reference pathway through KEGG orthologs, so not all of it need apply to this organism.

Reactions
Plastoquinol + Oxidized plastocyanin => Plastoquinone + Reduced plastocyanin. Plastoquinol + 2 Oxidized plastocyanin + 2 H+ <=> Plastoquinone + 2 Reduced plastocyanin + 4 H+ (R03817, EC 7.1.1.6). Catalysed by cytochrome b6-f complex iron-sulfur subunit: 115725694.
Plastoquinone + H2O => Plastoquinol + Oxygen. 2 H2O + 2 Plastoquinone + 4 hn <=> Oxygen + 2 Plastoquinol (R09503, EC 1.10.3.9). Catalysed by photosystem II P680 reaction center D1 protein: 133037475.
Reduced plastocyanin + Oxidized ferredoxin => Oxidized plastocyanin + Reduced ferredoxin. Reduced plastocyanin + Oxidized ferredoxin + hn <=> Oxidized plastocyanin + Reduced ferredoxin (R09542, EC 1.97.1.12). Catalysed by photosystem I P700 chlorophyll a apoprotein A1: 133037471; photosystem I P700 chlorophyll a apoprotein A2: 133037472.

Other genes on the map
133037037: photosystem II CP47 reaction center protein-like [K02704]
115712250: oxygen-evolving enhancer protein 1, chloroplastic [K02716]
115699353: oxygen-evolving enhancer protein 2, chloroplastic [K02717]
115705010: psbP-like protein 1, chloroplastic [K02717]
115701578: photosynthetic NDH subunit of lumenal location 2, chloroplastic [K08901]
115707282: oxygen-evolving enhancer protein 3-2, chloroplastic [K08901]
115722556: photosynthetic NDH subunit of lumenal location 3, chloroplastic [K08901]
115725718: photosynthetic NDH subunit of lumenal location 3, chloroplastic [K08901]
133030152: photosynthetic NDH subunit of lumenal location 2, chloroplastic-like [K08901]
115706303: photosystem II 10 kDa polypeptide, chloroplastic [K03541]
115702322: photosystem II 22 kDa protein, chloroplastic [K03542]
115696879: photosystem II reaction center W protein, chloroplastic [K02721]
115714330: photosystem II reaction center proteins PsbY, chloroplastic [K02723]
115701338: photosystem II repair protein PSB27-H1, chloroplastic [K08902]
115714005: photosystem II reaction center PSB28 protein, chloroplastic [K08903]
115722491: photosystem I reaction center subunit II, chloroplastic [K02692]
115714669: photosystem I reaction center subunit IV, chloroplastic [K02693]
115697275: photosystem I reaction center subunit III, chloroplastic [K02694]
115694770: photosystem I reaction center subunit V, chloroplastic [K08905]
115707843: photosystem I reaction center subunit VI, chloroplastic-like [K02695]
115698309: photosystem I reaction center subunit psaK, chloroplastic [K02698]
115719040: photosystem I reaction center subunit XI, chloroplastic [K02699]
115712566: photosystem I reaction center subunit N, chloroplastic [K02701]
115720850: photosystem I subunit O [K14332]
133030116: cytochrome f-like [K02634]
133035721: cytochrome f-like [K02634]
133037458: cytochrome f [K02634]
115722357: plastocyanin [K02638]
115705796: uncharacterized protein LOC115705796 [K02639]
115706238: ferredoxin, root R-B1 [K02639]
115716481: ferredoxin C 2, chloroplastic [K02639]
115723165: ferredoxin C 1, chloroplastic [K02639]
115725060: ferredoxin-like [K02639]
115725061: ferredoxin [K02639]
115725263: ferredoxin [K02639]
115695589: ferredoxin--NADP reductase, root isozyme, chloroplastic-like [K02641; EC 1.18.1.2]
115697214: ferredoxin--NADP reductase, root isozyme, chloroplastic [K02641; EC 1.18.1.2]
115702780: ferredoxin--NADP reductase, leaf-type isozyme, chloroplastic [K02641; EC 1.18.1.2]
115724444: ferredoxin--NADP reductase, embryo isozyme, chloroplastic [K02641; EC 1.18.1.2]
133037474: ATP synthase subunit beta, chloroplastic [K02112; EC 7.1.2.2, 7.2.2.1]
115704620: ATP synthase gamma chain, chloroplastic [K02115]
115708324: LOW QUALITY PROTEIN: ATP synthase subunit alpha, chloroplastic [K02111; EC 7.1.2.2, 7.2.2.1]
133037473: ATP synthase subunit alpha, chloroplastic [K02111; EC 7.1.2.2, 7.2.2.1]
115707930: ATP synthase delta chain, chloroplastic-like [K02113]
115709698: ATP synthase delta chain, chloroplastic [K02113]
115702361: ATP synthase subunit b', chloroplastic [K02109]
atp8 (27215463): ATPase subunit 8 [K02109]
133037250: ATP synthase subunit c, chloroplastic [K02110]
133037477: ATP synthase subunit a, chloroplastic [K02108]

The pathway described above: Photosynthesis - Cannabis sativa (hemp)
KEGG pathway csav00195
Class: Metabolism > Energy metabolism

Photosynthesis in green plants and specialized bacteria is the process of utilizing light energy to synthesize organic compounds from carbon dioxide and water. It consists of the light dependent part (light reaction) and the light independent part (dark reaction, carbon fixation). The light reaction takes place in thylakoid, a membrane-bound compartment inside chloroplasts and cyanobacteria. The light energy is used by photosystems I and II to generate proton motive force and reducing power (NADPH or NADH). The proton motive force is used by ATP synthase to generate ATP, essentially in the same way as the mitochondrial respiratory chain. The supplies of ATP and NAD(P)H are then used to fix carbon dioxide.
